Organism: Streptomyces yokosukanensis. Proteins placed by automatic annotation (unreviewed entries).

Other members. Genes: AQI95_24290 (A0A117Q1I8)

Pathway: hopanoid biosynthesis (secondary metabolite biosynthesis) in Streptomyces yokosukanensis.
